Glycosylphosphatidylinositol-anchor biosynthesis in Kushneria sinocarnis

Class: Glycolipid biosynthesis. Proteins placed by automatic annotation (unreviewed entries).

Other members. Genes: C7446_1445 (A0A420WWW1)
